A KEGG organism pathway
Organism: Bradyrhizobium barranii subsp. barranii (Prokaryotes > Bacteria > Alphaproteobacteria > Bradyrhizobium)
Derived from the reference map by orthology, which does not show that the pathway is active here.

[Reaction sequence 1]
Step 1: Acetyl-CoA <=> Acetyl phosphate. Acetyl-CoA + Orthophosphate <=> CoA + Acetyl phosphate (R00230, EC 2.3.1.8). Catalysed by phosphate acetyltransferase: J4G43_027275.
Step 2: Acetyl phosphate <=> Acetate. ATP + Acetate <=> ADP + Acetyl phosphate (R00315, EC 2.7.2.1). Catalysed by acetate kinase: J4G43_013865, J4G43_027270, J4G43_037565.

[Further reactions]
* L-Glutamate => 2-Oxoglutarate. L-Glutamate + NAD+ + H2O <=> 2-Oxoglutarate + Ammonia + NADH + H+ (R00243, EC 1.4.1.2). Catalysed by glutamate dehydrogenase: J4G43_004405.
* Taurine => 5-L-Glutamyl-taurine. (5-L-Glutamyl)-peptide + Taurine <=> Peptide + 5-L-Glutamyl-taurine (R01687, EC 2.3.2.2). Catalysed by gamma-glutamyltranspeptidase / glutathione hydrolase: ggt (J4G43_000390), ggt (J4G43_001445), ggt (J4G43_009600), J4G43_011625, ggt (J4G43_013225), J4G43_016450, ggt (J4G43_037600).
* L-Alanine <=> Pyruvate. L-Alanine + NAD+ + H2O <=> Pyruvate + Ammonia + NADH + H+ (R00396, EC 1.4.1.1). Catalysed by alanine dehydrogenase: ald (J4G43_018405).

The pathway described above: Taurine and hypotaurine metabolism - Bradyrhizobium barranii subsp. barranii
KEGG pathway bban00430
Class: Metabolism > Metabolism of other amino acids

[Modules complete in this genome]
* Phosphate acetyltransferase-acetate kinase pathway, acetyl-CoA => acetate (M00579)
